Protein export - Methylomonas sp. LW13
KEGG pathway metl03060
Organism: Methylomonas sp. LW13 (Prokaryotes > Bacteria > other Gammaproteobacteria > Methylomonas)
The steps and any description are KEGG's general ones. This genome's genes are matched to them by orthology.
Class: Genetic Information Processing > Folding, sorting and degradation

The protein export is the active transport of proteins from the cytoplasm to the exterior of the cell, or to the periplasmic compartment in Gram-negative bacteria. The sec dependent pathway is the general protein export system that transports newly synthesized proteins into or across the cell membrane. The translocation channel is formed from a conserved trimeric membrane protein complex, called the Sec61/SecY complex. The twin-arginine translocation (Tat) pathway is another protein transport system that transports folded proteins in bacteria, archaea, and chloroplasts. Many Tat systems comprise three functionally different membrane proteins, TatA, TatB, and TatC, but TatA and TatE seem to have overlapping functions, with TatA having by far the more important role.

## Genes
- secY (U737_04405): preprotein translocase subunit SecY [K03076]
- secE (U737_04240): preprotein translocase subunit SecE [K03073]
- secG (U737_18030): preprotein translocase subunit SecG [K03075]
- secD (U737_17595): protein translocase subunit SecD [K03072]
- secF (U737_20985): protein translocase subunit SecF [K03074]
- yajC (U737_17590): preprotein translocase subunit YajC [K03210]
- yidC (U737_20530): membrane protein insertase YidC [K03217]
- secA (U737_15415): preprotein translocase subunit SecA [K03070; EC 7.4.2.8]
- U737_18680: prepilin peptidase [K03070; EC 7.4.2.8]
- secB (U737_22670): protein-export chaperone SecB [K03071]
- U737_04630: signal recognition particle protein [K03106; EC 3.6.5.4]
- ffs (U737_21180): signal recognition particle sRNA small type [K01983]
- ftsY (U737_10035): signal recognition particle-docking protein FtsY [K03110]
- arsA (U737_06870): arsenical pump-driving ATPase [K01551; EC 7.3.2.7, 7.3.-.-]
- tatA (U737_10675): twin-arginine translocase TatA/TatE family subunit [K03116]
- tatA (U737_23310): Sec-independent protein translocase subunit TatA [K03116]
- tatB (U737_23305): twin-arginine translocase subunit TatB [K03117]
- tatC (U737_23300): twin-arginine translocase subunit TatC [K03118]
- lepB (U737_17535): signal peptidase I [K03100; EC 3.4.21.89]
- U737_00490: lipoprotein signal peptidase [K03101; EC 3.4.23.36]
- lspA (U737_12675): signal peptidase II [K03101; EC 3.4.23.36]
